AGORA2 Nevskia ramosa DSM 11499: Squalene and cholesterol synthesis
Organism: Nevskia ramosa DSM 11499
4 reactions and 6 genes.
Reactions are grouped by the subsystem they have in other AGORA2 strains.

reaction | equation | compartment | EC | gene rule | PMID
DPMVDc: Diphosphomevalonate Decarboxylase, Cytosol | (R)-5-Diphosphomevalonate + ATP => ADP + Carbon dioxide + Isopentenyl diphosphate + hydrogenphosphate | cytoplasm | - | g.207204.CDS.3604 | -
IPDDI: Isopentenyl-Diphosphate D-Isomerase | Isopentenyl diphosphate <=> Dimethylallyl diphosphate | cytoplasm | 5.3.3.2 | g.207204.CDS.2961 | -
HMGCOARxi: Hydroxymethylglutaryl CoA reductase (ir) | 2 proton + Hydroxymethylglutaryl-CoA + 2 Nicotinamide adenine dinucleotide - reduced => Coenzyme A + (R)-mevalonate + 2 Nicotinamide adenine dinucleotide | cytoplasm | 1.1.1.88 | g.207204.CDS.3389 or g.207204.CDS.2828 | -
HMGCOAS: Hydroxymethylglutaryl CoA synthase | Coenzyme A + proton + Hydroxymethylglutaryl-CoA <=> Acetoacetyl-CoA + Acetyl-CoA + Water | cytoplasm | 2.3.3.10 | g.207204.CDS.3815 or g.207204.CDS.581 | -